Organism: Mesorhizobium australicum WSM2073. Proteins placed by automatic annotation (unreviewed entries).

Sub-pathway: 1-deoxy-D-xylulose 5-phosphate from D-glyceraldehyde 3-phosphate and pyruvate
Step 1 of 1: 1-deoxy-D-xylulose-5-phosphate synthase (EC 2.2.1.7). Genes: dxs (Mesau_05121, L0KQP6)
  D-glyceraldehyde 3-phosphate + pyruvate + H(+) = 1-deoxy-D-xylulose 5-phosphate + CO2 [RHEA:12605]

Pathway: 1-deoxy-D-xylulose 5-phosphate biosynthesis (metabolic intermediate biosynthesis) in Mesorhizobium australicum WSM2073.
